One subsystem of Path2Models BMID000000142467, a genome-scale metabolic model of Oryza sativa subsp. japonica: 12 reactions and 11 genes.
The model assigns no subsystems; reactions are grouped by the KEGG pathway of their KEGG reaction, so a group may be only a fragment of its pathway. Arrows are two-way because the pipeline did not curate directions.

- Thiamin triphosphate + ADP ⇌ ATP + Thiamine diphosphate in the intracellular. ATP:thiamine-diphosphate phosphotransferase (EC 2.7.4.15, 2.7.6.2), encoded by Os01t0356500_01 or Os01t0931400_02 or Os05t0367400_01.
- H2O + Thiamine diphosphate ⇌ H(+) + thiamine(1+) monophosphate(2-) + phosphate in the intracellular. Thiamin diphosphate phosphohydrolase (EC 3.6.1.15), encoded by Os03t0130750_01.
- H(+) + 2-Methyl-4-amino-5-hydroxymethylpyrimidine diphosphate + 4-methyl-5-(2-phosphonatooxyethyl)thiazole(2-) ⇌ diphosphate(3-) + thiamine(1+) monophosphate(2-) in the intracellular. 2-methyl-4-amino-5-hydroxymethylpyrimidine-diphosphate:4-methyl-5-(2-phosphoethyl)-thiazole 2-methyl-4-aminopyridine-5-methenyltransferase (EC 2.5.1.3), encoded by Os12t0192500_02.
- ATP + thiamine(1+) monophosphate(2-) ⇌ ADP + Thiamine diphosphate in the intracellular. ATP:thiamin-phosphate phosphotransferase (EC 2.7.4.16), encoded by Os03t0130750_01.
- H(+) + AMP + Thiamine diphosphate ⇌ ATP + Thiamine in the intracellular. ATP:thiamine diphosphotransferase (EC 2.7.6.2), encoded by Os01t0356500_01 or Os01t0931400_02 or Os05t0367400_01.
- Thiamin triphosphate + H2O ⇌ H(+) + Thiamine diphosphate + phosphate in the intracellular. Thiamin-triphosphate phosphohydrolase (EC 3.6.1.28), encoded by Os01t0356500_01 or Os01t0931400_02 or Os05t0367400_01.
- L-cysteine zwitterion + [Enzyme]-cysteine ⇌ L-alanine zwitterion + [Enzyme]-S-sulfanylcysteine in the intracellular. L-cysteine:[ThiI] sulfurtransferase (EC 2.8.1.7), encoded by Os09t0338400_01 or Os12t0287300_01.
- H(+) + ADP + 4-methyl-5-(2-phosphonatooxyethyl)thiazole(2-) ⇌ ATP + 5-(2-hydroxyethyl)-4-methylthiazole in the intracellular. ATP:4-methyl-5-(2-hydroxyethyl)-thiazole 2-phosphotransferase (EC 2.7.1.50), encoded by Os01t0363600_01.
- 2-Methyl-4-amino-5-hydroxymethylpyrimidine diphosphate + ADP ⇌ ATP + 4-amino-2-methyl-5-phosphonatomethylpyrimidine(2-) in the intracellular. ATP:4-amino-2-methyl-5-phosphomethylpyrimidine phosphotransferase (EC 2.7.4.7), encoded by Os12t0192500_02.
- H(+) + ADP + 4-amino-2-methyl-5-phosphonatomethylpyrimidine(2-) ⇌ ATP + 4-amino-5-hydroxymethyl-2-methylpyrimidine in the intracellular. ATP:4-amino-5-hydroxymethyl-2-methylpyrimidine 5-phosphotransferase (EC 2.7.1.49), encoded by Os12t0192500_02.
- 4-amino-5-hydroxymethyl-2-methylpyrimidine ⇌ 5-amino-1-(5-phosphonato-D-ribosyl)imidazol-3-ium in the intracellular. R03472, encoded by Os03t0679700_01.
- H(+) + pyruvate + D-glyceraldehyde 3-phosphate ⇌ CO(2) + 1-deoxy-D-xylulose 5-phosphate(2-) in the intracellular. 1-Deoxy-D-xylulose-5-phosphate pyruvate-lyase (carboxylating) (EC 2.2.1.7), encoded by Os05t0408900_03 or Os07t0190000_01.

Genes: Os01t0356500_01, Os01t0931400_02, Os05t0367400_01, Os03t0130750_01, Os09t0338400_01, Os12t0287300_01, Os03t0679700_01, Os01t0363600_01, Os12t0192500_02, Os05t0408900_03, Os07t0190000_01

Subsystem: Thiamine metabolism